MapMan bin: Coenzyme metabolism > lipoic acid biosynthesis > lipoate synthase
Species: Tripterygium wilfordii
Database: MapMan bin assignment (PLAZA 5.0)
Identifier: 7.15.1
Parent bin: Coenzyme metabolism > lipoic acid biosynthesis

Genes assigned to this bin (1):
- TWI56G0732
